Selenocysteinyl-tRNA(Sec) biosynthesis in Weissella kandleri

Class: Aminoacyl-tRNA biosynthesis. Proteins placed by automatic annotation (unreviewed entries).

Sub-pathway: L-seryl-tRNA(Sec) from L-serine and tRNA(Sec)
Step 1 of 1: serine--tRNA ligase (EC 6.1.1.11). Genes: serS (IV73_GL000460, A0A0R2JDD8)
  tRNA(Sec) + L-serine + ATP = L-seryl-tRNA(Sec) + AMP + diphosphate + H(+) [RHEA:42580]
  tRNA(Ser) + L-serine + ATP = L-seryl-tRNA(Ser) + AMP + diphosphate + H(+) [RHEA:12292]
